# Nutrient uptake > metal homeostasis > iron > regulation > iron homeostasis regulator (POPEYE)

Organism: Salvia bowleyana
Source: MapMan bin assignment (PLAZA 5.0)

Genes assigned to this bin (3):
- SalBow1G0094
- SalBow3G2226
- SalBow3G3562

Identifier: 25.4.2.1.4
Parent bin: Nutrient uptake > metal homeostasis > iron > regulation
